One subsystem of EMBL GEMs Corynebacterium flavescens OJ8, a genome-scale metabolic model of Corynebacterium flavescens OJ8: 6 reactions.
The model file names no subsystems; reactions are grouped by the subsystem or pathway that their identifiers have in BiGG, VMH, KEGG or MetaCyc, so a group may be only a fragment of its pathway.

1. Arsenate transporter (extracellular to periplasm)
   Arsenate [extracellular space] <-> Arsenate [periplasm]

2. Fatty acid (dodecanoate) transport via facilitated irreversible diffusion (extracellular to periplasm)
   Dodecanoate (n-C12:0) [extracellular space] -> Dodecanoate (n-C12:0) [periplasm]

3. 4-hydroxyphenylacetate transport via diffusion (extracellular to periplasm)
   4-Hydroxyphenylacetate [extracellular space] <-> 4-Hydroxyphenylacetate [periplasm]

4. Salmochelin S4 Fe III transport via ton system extracellular
   H+ [periplasm] + Salmochelin-S4-Fe-III [extracellular space] -> H+ [cytosol] + Salmochelin-S4-Fe-III [periplasm]

5. Vanillin transport via diffusion  extracellular to periplasm
   Vanillin [extracellular space] <-> Vanillin [periplasm]

6. Vanillate transport via diffusion  extracellular to periplasm
   Vanillate [extracellular space] <-> Vanillate [periplasm]

Subsystem: Transport, Outer Membrane